Organism: Colletotrichum shisoi. Proteins placed by automatic annotation (unreviewed entries).

Sub-pathway: L-alpha-aminoadipate from 2-oxoglutarate
Step 1 of 5: homocitrate synthase (EC 2.3.3.14). Genes: Lys1 (CSHISOI_07494, A0A5Q4BLY3)
  acetyl-CoA + 2-oxoglutarate + H2O = (2R)-homocitrate + CoA + H(+) [RHEA:12929]
Step 3 of 5: homoaconitate hydratase (EC 4.2.1.36). Genes: Lys4 (CSHISOI_04369, A0A5Q4BXP5)
  (2R,3S)-homoisocitrate = cis-homoaconitate + H2O [RHEA:15485]

Sub-pathway: L-lysine from L-alpha-aminoadipate (fungal route)
Step 1 of 3: L-2-aminoadipate reductase (EC 1.2.1.95); L-aminoadipate-semialdehyde dehydrogenase (EC 1.2.1.31). Genes: Lys2 (CSHISOI_01585, A0A5Q4C3C0)
  (S)-2-amino-6-oxohexanoate + AMP + diphosphate + NADP(+) = L-2-aminoadipate + NADPH + ATP + H(+) [RHEA:46936]
  (S)-2-amino-6-oxohexanoate + NADP(+) + H2O = L-2-aminoadipate + NADPH + 2 H(+) [RHEA:12304]
  (S)-2-amino-6-oxohexanoate + NAD(+) + H2O = L-2-aminoadipate + NADH + 2 H(+) [RHEA:12308]
Step 3 of 3: saccharopine dehydrogenase (NAD(+), L-lysine-forming) (EC 1.5.1.7). Genes: CSHISOI_08750 (A0A5Q4BJE0)
  L-saccharopine + NAD(+) + H2O = L-lysine + 2-oxoglutarate + NADH + H(+) [RHEA:12440]

Pathway: L-lysine biosynthesis via AAA pathway (amino-acid biosynthesis) in Colletotrichum shisoi.
